Pathway: Benzoate degradation - Legionella adelaidensis
KEGG pathway ladl00362
Organism: Legionella adelaidensis (Prokaryotes > Bacteria > other Gammaproteobacteria > Legionella)
The steps and any description are KEGG's general ones. This genome's genes are matched to them by orthology.
Class: Metabolism > Xenobiotics biodegradation and metabolism

Reactions
4-Hydroxy-2-oxopentanoate => Acetaldehyde + Pyruvate. Acetaldehyde + Pyruvate <=> 4-Hydroxy-2-oxopentanoate (R00750, EC 4.1.3.39). Catalysed by 4-hydroxy 2-oxovalerate aldolase: dmpG (NCTC12735_01502).
3-Oxoadipyl-CoA => Succinyl-CoA + Acetyl-CoA. Succinyl-CoA + Acetyl-CoA <=> CoA + 3-Oxoadipyl-CoA (R00829, EC 2.3.1.16). Catalysed by acetyl-CoA acyltransferase: pcaF (NCTC12735_00912).
3-Hydroxypimeloyl-CoA => 3-Oxopimeloyl-CoA. 3-Hydroxypimeloyl-CoA + NAD+ <=> 3-Oxopimeloyl-CoA + NADH + H+ (R05305, EC 1.1.1.35). Catalysed by 3-hydroxyacyl-CoA dehydrogenase / enoyl-CoA hydratase / 3-hydroxybutyryl-CoA epimerase: yfcX (NCTC12735_01027); 3-hydroxyacyl-CoA dehydrogenase: NCTC12735_00913.
3-Oxopimeloyl-CoA => Glutaryl-CoA. 3-Oxopimeloyl-CoA + CoA <=> Glutaryl-CoA + Acetyl-CoA (R05586, EC 2.3.1.16). Catalysed by acetyl-CoA acyltransferase: pcaF.
Glutaryl-CoA => Crotonoyl-CoA. Glutaryl-CoA + Electron-transferring flavoprotein <=> Crotonoyl-CoA + Reduced electron-transferring flavoprotein + CO2 (R02488, EC 1.3.8.6). Catalysed by glutaryl-CoA dehydrogenase: NCTC12735_00621.
Crotonoyl-CoA => (S)-3-Hydroxybutanoyl-CoA. (S)-3-Hydroxybutanoyl-CoA <=> Crotonoyl-CoA + H2O (R03026, EC 4.2.1.17). Catalysed by 3-hydroxyacyl-CoA dehydrogenase / enoyl-CoA hydratase / 3-hydroxybutyryl-CoA epimerase: yfcX.
Acetoacetyl-CoA => Acetyl-CoA. 2 Acetyl-CoA <=> CoA + Acetoacetyl-CoA (R00238, EC 2.3.1.16, 2.3.1.9). Catalysed by acetyl-CoA C-acetyltransferase: NCTC12735_01028, paaJ (NCTC12735_01381); acetyl-CoA acyltransferase: pcaF.
